One subsystem of Gut microbiome atlas model msp_1831, a genome-scale metabolic model of unclassified Lachnospiraceae (metagenomic species pangenome msp_1831): 10 reactions.
The model file names no subsystems; reactions are grouped by the subsystem or pathway that their identifiers have in BiGG, VMH, KEGG or MetaCyc, so a group may be only a fragment of its pathway.

1. ATP:pyruvate,orthophosphate phosphotransferase, EC 2.7.9.1
   PPi + AMP + Phosphoenolpyruvate => ATP + Phosphate + Pyruvate + H+  (cytosol)

2. Acetyl-CoA:formate C-acetyltransferase, EC 2.3.1.54
   CoA + Pyruvate => Acetyl-CoA + Formate  (cytosol)

3. (S)-Malate:NADP+ oxidoreductase(oxaloacetate-decarboxylating), EC 1.1.1.38, 1.1.1.39, 1.1.1.40, 4.1.1.3
   NAD + L-Malate <=> NADH + CO2 + Pyruvate  (cytosol)

4. (S)-Malate:NADP+ oxidoreductase(oxaloacetate-decarboxylating), EC 1.1.1.38, 1.1.1.39, 1.1.1.40, 4.1.1.3
   NADP + L-Malate <=> NADPH + CO2 + Pyruvate  (cytosol)

5. (R)-Lactate:NAD+ oxidoreductase, EC 1.1.1.28
   NADH + Pyruvate + H+ => NAD + D-Lactate  (cytosol)

6. Oxaloacetate carboxy-lyase, EC 4.1.1.3
   Oxaloacetate + H+ => CO2 + Pyruvate  (cytosol)

7. Acetyl adenylate:CoA ligase (AMP-forming), EC 6.2.1.1
   CoA + Acetyl adenylate => AMP + Acetyl-CoA  (cytosol)

8. Acetate:CoA ligase (AMP-forming), EC 6.2.1.1
   PPi + Acetyl adenylate => ATP + Acetate + H+  (cytosol)

9. S-(2-Hydroxyacyl)glutathione hydrolase, EC 3.1.2.6
   H2O + (R)-S-Lactoylglutathione => GSH + H+ + D-Lactate  (cytosol)

10. NTP:pyruvate O2-phosphotransferase, EC 2.7.1.40
   Phosphoenolpyruvate + NDP => Pyruvate + NTP  (cytosol)

Subsystem: Pyruvate metabolism